Organism: Homo sapiens
Evidence: text mining, prediction, high-throughput screens or automatic expansion of pathway diagrams; not curated as such by hand

Text-mined or predicted regulation:
Transcription factors without a cited paper, each regulates transcription of [this gene product]: ATF3, EP300, ESRRA, FOSL2, HNF4G, JUND, NR3C1, PPARGC1A, RAD21, SIN3A, SREBF1, TCF12, ZNF274 [ENCODE-proximal]; CTCF, HNF4A [ENCODE-proximal, PAZAR, DoRothEA confidence D]; E2F4, ETS1, GATA3, TFAP2C [PAZAR, DoRothEA confidence D]

Target: DHRS1
Identifier: Q96LJ7
Protein name: Dehydrogenase/reductase SDR family member 1